Organism: Gallus gallus

Inferred computationally, by protein orthology, from the curated human pathway; names of forms and residue numbers follow that pathway's proteins.

Steps:

(1) RUNX1 binds ELF1
Equation: ELF1 + RUNX1:CBFB -> RUNX1:CBFB:ELF1
Location: nucleoplasm
Where:
  RUNX1:CBFB = complex of RUNX1, CBFB
  RUNX1:CBFB:ELF1 = complex of ELF1, RUNX1:CBFB
Evidence (PubMed): 10207087, 14970218
Follows, from another pathway: CBFB binds RUNX1

Participating genes (3): CBFB, ELF1, RUNX1

These steps make up the pathway: RUNX1 regulates transcription of genes involved in interleukin signaling
Reactome R-GGA-8939247; GO: regulation of cytokine-mediated signaling pathway (GO:0001959)

Parent pathway: Transcriptional regulation by RUNX1

Evidence (PubMed): 26187859, 26060100, 10207087